Organism: Pedobacter hartonius. Proteins placed by automatic annotation (unreviewed entries).

Sub-pathway: L-homocysteine from S-adenosyl-L-homocysteine
Step 1 of 1: adenosylhomocysteinase (EC 3.13.2.1). Genes: ahcY (SAMN05443550_106175, A0A1H4EWJ0)
  S-adenosyl-L-homocysteine + H2O = L-homocysteine + adenosine [RHEA:21708]

Pathway: L-homocysteine biosynthesis (amino-acid biosynthesis) in Pedobacter hartonius.
